Organism: Rhinopithecus roxellana. Proteins placed by automatic annotation (unreviewed entries).

Sub-pathway: L-cysteine from L-homocysteine and L-serine
Step 1 of 2: cystathionine beta-synthase (EC 4.2.1.22). Genes: CBS (A0A2K6NK06)
  L-homocysteine + L-serine = L,L-cystathionine + H2O [RHEA:10112]
Step 2 of 2: cystathionine gamma-lyase (EC 4.4.1.1); homocysteine desulfhydrase (EC 4.4.1.2). Genes: CTH (A0A2K6R626)
  L,L-cystathionine + H2O = 2-oxobutanoate + L-cysteine + NH4(+) [RHEA:14005]
  L-cysteine + H2O = hydrogen sulfide + pyruvate + NH4(+) + H(+) [RHEA:24931]
  L-homocysteine + H2O = 2-oxobutanoate + hydrogen sulfide + NH4(+) + H(+) [RHEA:14501]
  L-homoserine = 2-oxobutanoate + NH4(+) [RHEA:24923]
  L-selenocystathionine + H2O = L-selenocysteine + 2-oxobutanoate + NH4(+) [RHEA:31151]
Step 2 of 2: cystathionine gamma-lyase (EC 4.4.1.1); homocysteine desulfhydrase (EC 4.4.1.2). Genes: CTH (A0A2K6R633)
  L,L-cystathionine + H2O = 2-oxobutanoate + L-cysteine + NH4(+) [RHEA:14005]
  L-cysteine + H2O = hydrogen sulfide + pyruvate + NH4(+) + H(+) [RHEA:24931]
  L-homoserine = 2-oxobutanoate + NH4(+) [RHEA:24923]
  L-homocysteine + H2O = 2-oxobutanoate + hydrogen sulfide + NH4(+) + H(+) [RHEA:14501]
  L-selenocystathionine + H2O = L-selenocysteine + 2-oxobutanoate + NH4(+) [RHEA:31151]

Pathway: L-cysteine biosynthesis (amino-acid biosynthesis) in Rhinopithecus roxellana.
